A KEGG organism pathway
Organism: Candidatus Solibacter usitatus (Prokaryotes > Bacteria > Acidobacteriota > Solibacter)
Derived from the reference map by orthology, which does not show that the pathway is active here.

Reaction sequence 1:
1) GTP => Formamidopyrimidine nucleoside triphosphate. GTP + H2O <=> Formamidopyrimidine nucleoside triphosphate (R00428, EC 3.5.4.16). Catalysed by GTP cyclohydrolase IA: Acid_1565.
2) Formamidopyrimidine nucleoside triphosphate => 2,5-Diaminopyrimidine nucleoside triphosphate. Formamidopyrimidine nucleoside triphosphate + H2O <=> 2,5-Diaminopyrimidine nucleoside triphosphate + Formate (R05046, EC 3.5.4.16). Catalysed by GTP cyclohydrolase IA: Acid_1565.
3) 2,5-Diaminopyrimidine nucleoside triphosphate <=> 2,5-Diamino-6-(5'-triphosphoryl-3',4'-trihydroxy-2'-oxopentyl)-amino-4-oxopyrimidine (R05048, EC 3.5.4.16). Catalysed by GTP cyclohydrolase IA: Acid_1565.
4) 2,5-Diamino-6-(5'-triphosphoryl-3',4'-trihydroxy-2'-oxopentyl)-amino-4-oxopyrimidine => 7,8-Dihydroneopterin 3'-triphosphate. 7,8-Dihydroneopterin 3'-triphosphate + H2O <=> 2,5-Diamino-6-(5'-triphosphoryl-3',4'-trihydroxy-2'-oxopentyl)-amino-4-oxopyrimidine (R04639, EC 3.5.4.16). Catalysed by GTP cyclohydrolase IA: Acid_1565.
5) 7,8-Dihydroneopterin 3'-triphosphate => 6-Carboxy-5,6,7,8-tetrahydropterin. 7,8-Dihydroneopterin 3'-triphosphate + H2O <=> 6-Carboxy-5,6,7,8-tetrahydropterin + Acetaldehyde + Triphosphate (R09959, EC 4.1.2.50). Catalysed by 6-pyruvoyltetrahydropterin/6-carboxytetrahydropterin synthase: Acid_1041, Acid_1563, Acid_1564.
6) 6-Carboxy-5,6,7,8-tetrahydropterin => 7-Carboxy-7-carbaguanine. 6-Carboxy-5,6,7,8-tetrahydropterin <=> 7-Carboxy-7-carbaguanine + Ammonia (R10002, EC 4.3.99.3). Catalysed by 7-carboxy-7-deazaguanine synthase: Acid_0302.
7) 7-Carboxy-7-carbaguanine => 7-Cyano-7-carbaguanine. 2 ATP + Ammonia + 7-Carboxy-7-carbaguanine <=> 2 AMP + 2 Diphosphate + 7-Cyano-7-carbaguanine (R09978, EC 6.3.4.20). Catalysed by 7-cyano-7-deazaguanine synthase: Acid_0303.
8) 7-Cyano-7-carbaguanine => 7-Aminomethyl-7-carbaguanine. 7-Aminomethyl-7-carbaguanine + 2 NADP+ <=> 7-Cyano-7-carbaguanine + 2 NADPH + 2 H+ (R07605, EC 1.7.1.13). Catalysed by 7-cyano-7-deazaguanine reductase: Acid_5619.

Reaction sequence 2:
1) GTP => (8S)-3',8-Cyclo-7,8-dihydroguanosine 5'-triphosphate. GTP + S-Adenosyl-L-methionine + Reduced acceptor <=> (8S)-3',8-Cyclo-7,8-dihydroguanosine 5'-triphosphate + 5'-Deoxyadenosine + L-Methionine + Acceptor (R09394, EC 4.1.99.22). Catalysed by GTP 3',8-cyclase: Acid_6425.
2) (8S)-3',8-Cyclo-7,8-dihydroguanosine 5'-triphosphate => Precursor Z. (8S)-3',8-Cyclo-7,8-dihydroguanosine 5'-triphosphate + H2O <=> Precursor Z + Diphosphate (R11372, EC 4.6.1.17). Catalysed by cyclic pyranopterin monophosphate synthase: Acid_1404.
3) Precursor Z => Molybdopterin. Precursor Z + 2 Thiocarboxy-[sulfur-carrier protein] <=> Molybdopterin + 2 Sulfur-carrier protein (R09395, EC 2.8.1.12). Catalysed by MoaE-MoaD fusion protein: Acid_5911.
4) Molybdopterin => Adenylated molybdopterin. ATP + Molybdopterin <=> Diphosphate + Adenylated molybdopterin (R09726, EC 2.7.7.75). Catalysed by molybdopterin adenylyltransferase: Acid_1403.
5) Adenylated molybdopterin => Molybdoenzyme molybdenum cofactor. Adenylated molybdopterin + Molybdate <=> Molybdoenzyme molybdenum cofactor + AMP + H2O (R09735, EC 2.10.1.1). Catalysed by molybdopterin molybdotransferase: Acid_1405.

Reaction sequence 3 (genes listed for only part of it):
1) GTP => Formamidopyrimidine nucleoside triphosphate. Reaction R00428 (Acid_1565), as in step 1 of reaction sequence 1.
2) Formamidopyrimidine nucleoside triphosphate => 2,5-Diaminopyrimidine nucleoside triphosphate. Reaction R05046 (Acid_1565), as in step 2 of reaction sequence 1.
3) 2,5-Diaminopyrimidine nucleoside triphosphate => 2,5-Diamino-6-(5'-triphosphoryl-3',4'-trihydroxy-2'-oxopentyl)-amino-4-oxopyrimidine. Reaction R05048 (Acid_1565), as in step 3 of reaction sequence 1.
4) 2,5-Diamino-6-(5'-triphosphoryl-3',4'-trihydroxy-2'-oxopentyl)-amino-4-oxopyrimidine => 7,8-Dihydroneopterin 3'-triphosphate. Reaction R04639 (Acid_1565), as in step 4 of reaction sequence 1.
5) 7,8-Dihydroneopterin 3'-triphosphate => Dihydroneopterin phosphate. Reaction R04638. No gene is listed for this step.
6) Dihydroneopterin phosphate => 7,8-Dihydroneopterin. Reaction R04621. No gene is listed for this step.
- Alternative to steps 5-6: 7,8-Dihydroneopterin 3'-triphosphate => 7,8-Dihydroneopterin. 7,8-Dihydroneopterin 3'-triphosphate + 3 H2O <=> 7,8-Dihydroneopterin + 3 Orthophosphate (R04620, EC 3.1.3.1). Catalysed by alkaline phosphatase D: Acid_5220.
7) 7,8-Dihydroneopterin => 6-(Hydroxymethyl)-7,8-dihydropterin. Reaction R03504. No gene is listed for this step.
8) 6-(Hydroxymethyl)-7,8-dihydropterin => 6-Hydroxymethyl-7,8-dihydropterin diphosphate. ATP + 6-(Hydroxymethyl)-7,8-dihydropterin <=> AMP + 6-Hydroxymethyl-7,8-dihydropterin diphosphate (R03503, EC 2.7.6.3). Catalysed by 2-amino-4-hydroxy-6-hydroxymethyldihydropteridine diphosphokinase: Acid_0958.
9) From the product of step 7: 6-(Hydroxymethyl)-7,8-dihydropterin => Dihydropteroate. 6-(Hydroxymethyl)-7,8-dihydropterin + 4-Aminobenzoate <=> Dihydropteroate + H2O (R03066, EC 2.5.1.15). Catalysed by dihydropteroate synthase: Acid_6708.
10) From the product of step 8: 6-Hydroxymethyl-7,8-dihydropterin diphosphate => Dihydropteroate. 6-Hydroxymethyl-7,8-dihydropterin diphosphate + 4-Aminobenzoate <=> Diphosphate + Dihydropteroate (R03067, EC 2.5.1.15). Catalysed by dihydropteroate synthase: Acid_6708.
11) Dihydropteroate => Dihydrofolate. ATP + Dihydropteroate + L-Glutamate <=> ADP + Orthophosphate + Dihydrofolate (R02237, EC 6.3.2.12, 6.3.2.17). Catalysed by dihydrofolate synthase / folylpolyglutamate synthase: Acid_5660.
12) Dihydrofolate <=> Tetrahydrofolate. Reaction R00936 or R00939. No gene is listed for this step.

Further reactions:
- GTP => 2,5-Diamino-6-(5-phospho-D-ribosylamino)pyrimidin-4(3H)-one. GTP + 4 H2O <=> Formate + 2,5-Diamino-6-(5-phospho-D-ribosylamino)pyrimidin-4(3H)-one + 2 Orthophosphate (R00425, EC 3.5.4.25). Catalysed by GTP cyclohydrolase II: Acid_2182; 3,4-dihydroxy 2-butanone 4-phosphate synthase / GTP cyclohydrolase II: Acid_1908.
- 7,8-Dihydroneopterin 3'-triphosphate => 6-Pyruvoyltetrahydropterin. 7,8-Dihydroneopterin 3'-triphosphate <=> 6-Pyruvoyltetrahydropterin + Triphosphate (R04286, EC 4.2.3.12). Catalysed by 6-pyruvoyltetrahydropterin/6-carboxytetrahydropterin synthase: Acid_1041, Acid_1563, Acid_1564.
- 4-(beta-D-Ribofuranosyl)aniline 5'-phosphate + 6-Hydroxymethyl-7,8-dihydropterin diphosphate => N-[(7,8-Dihydropterin-6-yl)methyl]-4-(beta-D-ribofuranosyl)aniline 5'-phosphate. 6-Hydroxymethyl-7,8-dihydropterin diphosphate + 4-(beta-D-Ribofuranosyl)aniline 5'-phosphate <=> N-[(7,8-Dihydropterin-6-yl)methyl]-4-(beta-D-ribofuranosyl)aniline 5'-phosphate + Diphosphate (R10339, EC 2.5.1.105). Catalysed by 7,8-dihydropterin-6-yl-methyl-4-(beta-D-ribofuranosyl)aminobenzene 5'-phosphate synthase: Acid_3502.
- Tetrahydrofolate <=> THF-L-glutamate. ATP + Tetrahydrofolate + L-Glutamate <=> ADP + Orthophosphate + THF-L-glutamate (R00942, EC 6.3.2.17). Catalysed by dihydrofolate synthase / folylpolyglutamate synthase: Acid_5660.
- Tetrahydrobiopterin => 4a-Hydroxytetrahydrobiopterin. L-Phenylalanine + Tetrahydrobiopterin + Oxygen <=> L-Tyrosine + 4a-Hydroxytetrahydrobiopterin (R07211, EC 1.14.16.1). Catalysed by phenylalanine-4-hydroxylase: Acid_4098.
- 4a-Hydroxytetrahydrobiopterin => Dihydrobiopterin. 4a-Hydroxytetrahydrobiopterin <=> Dihydrobiopterin + H2O (R04734, EC 4.2.1.96). Catalysed by 4a-hydroxytetrahydrobiopterin dehydratase: Acid_5239.
- Molybdoenzyme molybdenum cofactor => Guanylyl molybdenum cofactor. Molybdoenzyme molybdenum cofactor + GTP <=> Guanylyl molybdenum cofactor + Diphosphate (R11581, EC 2.7.7.77). Catalysed by molybdenum cofactor guanylyltransferase: Acid_4588.
- THF-polyglutamate <=> THF-polyglutamate. ATP + THF-polyglutamate(n) + L-Glutamate <=> ADP + Orthophosphate + THF-polyglutamate(n+1) (R04241, EC 6.3.2.17). Catalysed by dihydrofolate synthase / folylpolyglutamate synthase: Acid_5660.

The pathway described above: Folate biosynthesis - Candidatus Solibacter usitatus
KEGG pathway sus00790
Class: Metabolism > Metabolism of cofactors and vitamins

Modules complete in this genome:
- Molybdenum cofactor biosynthesis, GTP => molybdenum cofactor (M00880)
- PreQ1 biosynthesis, GTP => 7-Aminomethyl-7-deazaguanine (M00988)
